EMBL GEMs Loktanella koreensis DSM 17925: Lysine metabolism
Organism: Loktanella koreensis DSM 17925
17 reactions and 10 genes.
The model file names no subsystems; reactions are grouped by the subsystem or pathway that their identifiers have in BiGG, VMH, KEGG or MetaCyc, so a group may be only a fragment of its pathway.

reaction | equation | compartment | EC | gene rule | PMID
LYSMO: Lysine oxygenase | L-Lysine + O2 => CO2 + H+ + H2O + 5-Aminopentanamide | cytosol | 1.13.12.2 | - | -
APENTAMAH | H2O + 5-Aminopentanamide => 5-Aminopentanoate + Ammonia | cytosol | 3.5.1.30 | - | -
APTNAT: 5-aminopentanoate:2-oxoglutarate aminotransferase | 2-Oxoglutarate + 5-Aminopentanoate <=> L-Glutamate + 5-Oxopentanoate | cytosol | 2.6.1.48 | WP_089994664.1 | -
AATA: 2 aminoadipate transaminase | L-Glutamate + 2 Oxoadipate <=> 2-Oxoglutarate + L 2 Aminoadipate | cytosol | 2.6.1.39 | - | -
DLYSOXGAT: D Lysine2 oxoglutarate aminotransferase | 2-Oxoglutarate + D-Lysine <=> D-Glutamate + 6-Amino-2-oxohexanoate | cytosol | - | WP_089995258.1 | -
AOXHEXCYCL: PPD2CSPp spontaneous cyclization reaction | 6-Amino-2-oxohexanoate <=> H2O + Delta1-Piperideine-2-carboxylate | cytosol | - | - | -
1PPDCRc: L PipecolateNADP 2 oxidoreductase | H+ + Nicotinamide adenine dinucleotide phosphate - reduced + Delta1-Piperideine-2-carboxylate => Nicotinamide adenine dinucleotide phosphate + L-Pipecolate | cytosol | 1.5.1.21 | WP_089992878.1 | -
LPCOXc: L Pipecolateoxygen 1 6 oxidoreductase | O2 + L-Pipecolate => H+ + Hydrogen peroxide + 2,3,4,5-Tetrahydropyridine-2-carboxylate | cytosol | 1.5.3.7 | - | -
AADSACYCL: AAPSAS | H+ + H2O + 2,3,4,5-Tetrahydropyridine-2-carboxylate <=> L 2 Aminoadipate 6 semialdehyde | cytosol | 1.2.1.31, 1.4.1.18 | - | -
AASAD3: L-aminoadipate-semialdehyde dehydrogenase (NADH) | H2O + Nicotinamide adenine dinucleotide + L 2 Aminoadipate 6 semialdehyde => 2 H+ + Nicotinamide adenine dinucleotide - reduced + L 2 Aminoadipate | cytosol | 1.2.1.31 | - | -
DLYSPYRAT: D Lysinepyruvate aminotransferase | Pyruvate + D-Lysine <=> D-Alanine + 6-Amino-2-oxohexanoate | cytosol | - | WP_089995258.1 | -
OXPTNDH: Glutarate-semialdehyde:NAD+ oxidoreductase | H2O + Nicotinamide adenine dinucleotide + 5-Oxopentanoate => 2 H+ + Nicotinamide adenine dinucleotide - reduced + Glutarate | cytosol | 1.2.1.20 | WP_089989269.1 or WP_089994815.1 or WP_089995783.1 | -
GLCOAS: Glutaryl-CoA synthetase | ATP + Coenzyme A + Glutarate => ADP + Phosphate + Glutaryl-CoA | cytosol | 6.2.1.6 | WP_089993499.1 | -
GLUTCOADHc: Glutaryl-CoA dehydrogenase (citosol) | Flavin adenine dinucleotide oxidized + H+ + Glutaryl-CoA => Crotonoyl-CoA + CO2 + Flavin adenine dinucleotide reduced | cytosol | 1.3.99.7 | WP_089991956.1 | -
LYSRC: Lysine racemase | L-Lysine <=> D-Lysine | cytosol | 5.1.1.9 | - | -
OXOADLR: 2 Oxoadipatelipoamde 2 oxidoreductase decarboxylating and acceptor succinylating | H+ + 2 Oxoadipate + Lipoamide => CO2 + S-Glutaryldihydrolipoamide | cytosol | 1.2.4.2 | WP_089993506.1 | -
GLCOASYNT: Glutaryl CoAdihydrolipoamide S succinyltransferase | Coenzyme A + S-Glutaryldihydrolipoamide => Dihydrolipoamide + Glutaryl-CoA | cytosol | 2.3.1.61 | WP_089993504.1 | -

Genes: WP_089992878.1, WP_089994664.1, WP_089995258.1, WP_089993499.1, WP_089993504.1, WP_089991956.1, WP_089993506.1, WP_089989269.1, WP_089994815.1, WP_089995783.1